Carbohydrate-active enzymes of one genome, by CAZy family (locus or protein name [GenBank protein]).
Glycoside Hydrolases (GH) in 46 proteins; GlycosylTransferases (GT) in 26 proteins; Polysaccharide Lyases (PL) in 1 proteins; Carbohydrate Esterases (CE) in 4 proteins; Auxiliary Activitys (AA) in 2 proteins; Carbohydrate-Binding Modules (CBM) in 10 proteins

GH1
  IGM11_000233 [XUC50020.1]
  IGM11_000972 [XUC50739.1]
  IGM11_000252 [XUC50039.1]
  IGM11_000232 [XUC50019.1]
  IGM11_001256 [XUC51020.1]
  IGM11_000742 [XUC50526.1]
  IGM11_001970 [XUC51730.1]
GH2
  IGM11_002071 [XUC51831.1]
GH3
  IGM11_000967 [XUC50734.1]
GH4
  IGM11_001138 [XUC50902.1]
GH13
  IGM11_001078 [XUC50842.1]
  IGM11_001252 [XUC51016.1]
  IGM11_001077 [XUC50841.1]
GH18
  IGM11_002159 [XUC51918.1]
  IGM11_000268 [XUC50055.1]
GH18+GH20
  IGM11_000105 [XUC49920.1]
GH23
  IGM11_001177 [XUC50941.1]
GH25
  IGM11_001700 [XUC51461.1]
GH25+CBM50+CBM50
  IGM11_001588 [XUC51351.1]
GH31+CBM32
  IGM11_001460 [XUC51224.1]
GH32
  IGM11_001253 [XUC51017.1]
GH35
  IGM11_001443 [XUC51207.1]
GH38
  IGM11_001351 [XUC51115.1]
GH63
  IGM11_000069 [XUC49884.1]
GH65
  IGM11_002471 [XUC52225.1]
  IGM11_000677 [XUC50462.1]
GH73
  IGM11_001459 [XUC51223.1]
  IGM11_001789 [XUC51550.1]
  IGM11_000187 [XUC50002.1]
GH73+CBM50
  IGM11_001237 [XUC51001.1]
GH73+CBM50+CBM50
  IGM11_001997 [XUC51757.1]
GH73+CBM50+CBM50+CBM50+CBM50+CBM50+CBM50
  IGM11_000538 [XUC50323.1]
GH88
  IGM11_001758 [XUC51519.1]
GH92
  IGM11_001740 [XUC51501.1]
GH94
  IGM11_000968 [XUC50735.1]
GH101
  IGM11_001438 [XUC51202.1]
GH105
  IGM11_000327 [XUC50114.1]
GH125
  IGM11_001352 [XUC51116.1]
GH126
  IGM11_000605 [XUC50390.1]
GH136
  IGM11_001752 [XUC51513.1]
GH154
  IGM11_001759 [XUC51520.1]
GH170
  IGM11_001857 [XUC51618.1]
  IGM11_001191 [XUC50955.1]
  IGM11_000563 [XUC50348.1]
GT1
  IGM11_000034 [XUC49849.1]
GT2
  IGM11_001707 [XUC51468.1]
  IGM11_001702 [XUC51463.1]
  IGM11_001720 [XUC51481.1]
  IGM11_002204 [XUC51958.1]
  IGM11_000608 [XUC50393.1]
  IGM11_001713 [XUC51474.1]
  IGM11_001718 [XUC51479.1]
  IGM11_001907 [XUC51668.1]
  IGM11_001697 [XUC51458.1]
GT2+GT2
  IGM11_001706 [XUC51467.1]
  IGM11_001906 [XUC51667.1]
GT4
  IGM11_002184 [XUC51943.1]
  IGM11_002185 [XUC51944.1]
GT8
  IGM11_001449 [XUC51213.1]
  IGM11_001448 [XUC51212.1]
GT26
  IGM11_000905 [XUC50672.1]
GT28
  IGM11_000717 [XUC50501.1]
GT51
  IGM11_000424 [XUC50210.1]
  IGM11_000881 [XUC50648.1]
  IGM11_001382 [XUC51146.1]
GT119
  IGM11_001028 [XUC50795.1]
  IGM11_001027 [XUC50794.1]
  IGM11_001916 [XUC51677.1]
  IGM11_001877 [XUC51638.1]
GTnc
  IGM11_001719 [XUC51480.1]
CE4
  IGM11_001491 [XUC51255.1]
CE7
  IGM11_000965 (fragment) [XUC50732.1]
CE9
  IGM11_001044 [XUC50810.1]
  IGM11_002372 [XUC52126.1]
AA10
  IGM11_002541 [XUC52295.1]
  IGM11_000269 [XUC50056.1]
CBM32+PL8
  IGM11_002361 [XUC52115.1]
CBM34+GH13
  IGM11_001076 [XUC50840.1]
CBM50
  IGM11_001202 [XUC50966.1]
  IGM11_001901 [XUC51662.1]
  IGM11_000340 [XUC50127.1]

The entry described above is Enterococcus sp. DIV0758.